Moraxella sp. DOX410
====================

Carbohydrate-active enzymes of this genome, by CAZy family (locus or protein name [GenBank protein]).
Taxonomy ID: 3076087
Lineage: cellular organisms; Bacteria; Pseudomonadati; Pseudomonadota; Gammaproteobacteria; Moraxellales; Moraxellaceae; Moraxella; unclassified Moraxella
Glycoside Hydrolases (GH) in 7 proteins; GlycosylTransferases (GT) in 28 proteins; Carbohydrate Esterases (CE) in 2 proteins; Carbohydrate-Binding Modules (CBM) in 5 proteins

GH3 (1): RNZ41_07995 (NagZ) [WNP27027.1]
GH23 (3): RNZ41_07340 [WNP26904.1]; RNZ41_02680 [WNP28011.1]; RNZ41_02705 [WNP28016.1]
GH23+CBM50+CBM50+CBM50+CBM50+CBM50+CBM50+CBM50 (1): RNZ41_05600 [WNP26592.1]
GH103 (2): RNZ41_05910 [WNP26652.1]; RNZ41_10290 [WNP27440.1]
GT2 (6): RNZ41_04790 [WNP28401.1]; RNZ41_09935 [WNP27373.1]; RNZ41_04785 [WNP28400.1]; RNZ41_03210 [WNP28115.1]; RNZ41_04795 [WNP28402.1]; RNZ41_06795 [WNP26815.1]
GT4 (6): RNZ41_06410 [WNP26745.1]; RNZ41_04805 [WNP28404.1]; RNZ41_04835 [WNP28410.1]; RNZ41_06535 [WNP26768.1]; RNZ41_04800 [WNP28403.1]; RNZ41_04815 (fragment) [WNP28406.1]
GT8 (1): RNZ41_06415 [WNP26746.1]
GT19 (1): RNZ41_05870 (LpxB) [WNP26644.1]
GT20 (1): RNZ41_06775 [WNP26811.1]
GT25 (1): RNZ41_06405 [WNP26744.1]
GT28 (2): RNZ41_09205 (fragment) [WNP27244.1]; RNZ41_09155 (MurG) [WNP27236.1]
GT30 (1): RNZ41_07115 [WNP26865.1]
GT51 (3): RNZ41_08845 (MtgA) [WNP27178.1]; RNZ41_08085 [WNP27041.1]; RNZ41_06335 (MrcB) [WNP26732.1]
GT52 (1): RNZ41_03200 [WNP28113.1]
GT119 (2): RNZ41_06620 (RodA) [WNP26785.1]; RNZ41_10560 (FtsW) [WNP27493.1]
GTnc (3): RNZ41_03205 [WNP28114.1]; RNZ41_04820 (fragment) [WNP28407.1]; RNZ41_03185 (PseG) [WNP28110.1]
CE4 (1): RNZ41_10920 (PuuE) [WNP28606.1]
CE11 (1): RNZ41_09125 (LpxC) (fragment) [WNP27231.1]
CBM50 (4): RNZ41_03690 (LysM) [WNP28199.1]; RNZ41_10650 [WNP27504.1]; RNZ41_04470 [WNP28341.1]; RNZ41_08145 [WNP27052.1]